Pathway: Mismatch repair - Rosa chinensis (China rose)
KEGG pathway rcn03430
Organism: Rosa chinensis (China rose) (Eukaryotes > Plants > Eudicots > Rose family)
Projected from a reference pathway through KEGG orthologs, so not all of it need apply to this organism.
Class: Genetic Information Processing > Replication and repair

DNA mismatch repair (MMR) is a highly conserved biological pathway that plays a key role in maintaining genomic stability. MMR corrects DNA mismatches generated during DNA replication, thereby preventing mutations from becoming permanent in dividing cells. MMR also suppresses homologous recombination and was recently shown to play a role in DNA damage signaling. Defects in MMR are associated with genome-wide instability, predisposition to certain types of cancer including HNPCC, resistance to certain chemotherapeutic agents, and abnormalities in meiosis and sterility in mammalian systems. The Escherichia coli MMR pathway has been extensively studied and is well characterized. In E. coli, the mismatch-activated MutS-MutL-ATP complex licenses MutH to incise the nearest unmethylated GATC sequence. UvrD and an exonuclease generate a gap. This gap is filled by pol III and DNA ligase. The GATC sites are then methylated by Dam. Several human MMR proteins have been identified based on their homology to E. coli MMR proteins. These include human homologs of MutS and MutL. Although E. coli MutS and MutL proteins are homodimers, human MutS and MutL homologs are heterodimers. The role of hemimethylated dGATC sites as a signal for strand discrimination is not conserved from E. coli to human. Human MMR is presumed to be nick-directed in vivo, and is thought to discriminate daughter and template strands using a strand-specific nick.

## Genes
- 112202111: endonuclease MutS2 isoform X1 [K07456]
- 112176618: single-stranded DNA-binding protein, mitochondrial [K03111]
- 112172217: DNA mismatch repair protein PMS1 isoform X1 [K10858]
- 112178094: LOW QUALITY PROTEIN: DNA mismatch repair protein MLH1-like [K08734]
- 112192964: DNA mismatch repair protein MLH1 isoform X1 [K08734]
- 112176461: DNA mismatch repair protein MSH6 [K08737]
- 112190849: DNA mismatch repair protein MSH7 [K08737]
- 112180984: LOW QUALITY PROTEIN: DNA mismatch repair protein MSH2 [K08735]
- 112176623: DNA mismatch repair protein MSH3 isoform X1 [K08736]
- 112186854: DNA mismatch repair protein MLH3 isoform X6 [K08739]
- 112164646: replication factor C subunit 1 [K10754]
- 112173232: replication factor C subunit 4 [K10755]
- 112176132: replication factor C subunit 2 [K10755]
- 112168874: replication factor C subunit 3 [K10756]
- 112187419: uncharacterized protein LOC112187419 [K10756]
- 112194216: replication factor C subunit 3 [K10756]
- 112195302: replication factor C subunit 3 [K10756]
- 112165739: proliferating cell nuclear antigen [K04802]
- 112168051: proliferating cell nuclear antigen [K04802]
- 112170247: proliferating cell nuclear antigen [K04802]
- 112166827: exonuclease 1 isoform X1 [K10746; EC 3.1.-.-]
- 112180415: exonuclease 1 [K10746; EC 3.1.-.-]
- 112176557: replication protein A 70 kDa DNA-binding subunit E [K07466]
- 112179066: replication protein A 70 kDa DNA-binding subunit B [K07466]
- 112184823: replication protein A 70 kDa DNA-binding subunit A [K07466]
- 112172835: replication protein A 32 kDa subunit A isoform X1 [K10739]
- 112196412: replication protein A 32 kDa subunit B [K10739]
- 112193589: replication protein A 14 kDa subunit B [K10740]
- 112187222: DNA polymerase delta catalytic subunit isoform X1 [K02327; EC 2.7.7.7]
- 112192174: DNA polymerase delta small subunit [K02328]
- 112168379: nucleolar protein dao-5 isoform X1 [K03504]
- 112168381: uncharacterized protein LOC112168381 [K03504]
- 112203493: nucleolar protein dao-5 [K03504]
- 112188178: DNA polymerase delta subunit 4 [K03505]
- 112168234: DNA ligase 1 [K10747; EC 6.5.1.1, 6.5.1.6, 6.5.1.7]
